Organism: Asparagus officinalis
Source: MapMan bin assignment (PLAZA 5.0)

Genes assigned to this bin (1):
- evm.TU.AsparagusV1_06.1877.V1.1

MapMan bin: External stimuli response > light > red/far red light > substrate adaptor of phytochrome signalling SCF ubiquitin ligase (AFR)
Identifier: 26.1.1.5
Parent bin: External stimuli response > light > red/far red light
